AMP biosynthesis via salvage pathway in Rubritalea profundi

Class: Purine metabolism. Proteins placed by automatic annotation (unreviewed entries).

Sub-pathway: AMP from ADP
Step 1 of 1: adenylate kinase (EC 2.7.4.3). Genes: adk (BSZ32_12490, A0A2S7U2L2), adk (BSZ32_16430, A0A2S7U810)
  AMP + ATP = 2 ADP [RHEA:12973]

Sub-pathway: AMP from adenine
Step 1 of 1: adenine phosphoribosyltransferase (EC 2.4.2.7). Genes: apt (BSZ32_02740, A0A2S7TXN2)
  AMP + diphosphate = 5-phospho-alpha-D-ribose 1-diphosphate + adenine [RHEA:16609]
